PpGpp biosynthesis in Ligilactobacillus apodemi DSM 16634 = JCM 16172

Class: Purine metabolism. Proteins placed by automatic annotation (unreviewed entries).

Sub-pathway: ppGpp from GTP
Step 1 of 2: GTP diphosphokinase (EC 2.7.6.5). Genes: FC32_GL001020 (A0A0R1TQP5)
  GTP + ATP = guanosine 3'-diphosphate 5'-triphosphate + AMP [RHEA:22088]

Not placed at a step:
Other members. Genes: FC32_GL000794 (A0A0R1TTH3), FC32_GL000141 (A0A0R1U130)
